Organism: Sphingobium boeckii. Proteins placed by automatic annotation (unreviewed entries).

Sub-pathway: FAD from FMN
Step 1 of 1: FAD synthase (EC 2.7.7.2); riboflavin kinase (EC 2.7.1.26). Genes: FHS49_000730 (A0A7W9EDA2)
  FMN + ATP + H(+) = FAD + diphosphate [RHEA:17237]
  riboflavin + ATP = FMN + ADP + H(+) [RHEA:14357]

Pathway: FAD biosynthesis (cofactor biosynthesis) in Sphingobium boeckii.
